Glutathione metabolism in Endocarpon pusillum

Class: Sulfur metabolism. Proteins placed by automatic annotation (unreviewed entries).

Member: gamma-glutamyltransferase (EC 2.3.2.2); glutathione gamma-glutamate hydrolase (EC 3.4.19.13). Genes: GJ744_007701 (A0A8H7AYV1)
  an N-terminal (5-L-glutamyl)-[peptide] + an alpha-amino acid = 5-L-glutamyl amino acid + an N-terminal L-alpha-aminoacyl-[peptide] [RHEA:23904]
  glutathione + H2O = L-cysteinylglycine + L-glutamate [RHEA:28807]
  an S-substituted glutathione + H2O = an S-substituted L-cysteinylglycine + L-glutamate [RHEA:59468]
